Path2Models BMID000000141336: Arachidonic acid metabolism
Organism: Ricinus communis
7 reactions and 10 genes.
The model assigns no subsystems; reactions are grouped by the KEGG pathway of their KEGG reaction, so a group may be only a fragment of its pathway. Arrows are two-way because the pipeline did not curate directions.

1. Glutathione: 15-HPETE oxidoreductase (MNXR17089_i), EC 1.11.1.9
   15(S)-HPETE(1-) + 2 glutathione <-> glutathione disulfide(2-) + H2O + 15(S)-HETE(1-)  (intracellular)
   Genes: LOC8264294 [RCOM_0574830] or LOC8274172 [RCOM_0920780] or LOC8266462 [RCOM_1686470] or LOC8266463 [RCOM_1686480]
   KEGG R07035

2. Glutathione: 5-HPETE oxidoreductase (MNXR60350_i), EC 1.11.1.9
   2 glutathione + 5(S)-HPTE <-> glutathione disulfide(2-) + H2O + 5-hydroxy-6E,8Z,11Z,14Z-icosatetraenoate  (intracellular)
   Genes: LOC8264294 [RCOM_0574830] or LOC8274172 [RCOM_0920780] or LOC8266462 [RCOM_1686470] or LOC8266463 [RCOM_1686480]
   KEGG R07034

3. Phosphatidylcholine 2-acylhydrolase (MNXR48431_i), EC 3.1.1.4
   arachidonate + 1-acylglycerophosphocholine <-> a 1,2-diacyl-sn-glycero-3-phosphocholine + H2O  (intracellular)
   Genes: LOC8268026 [RCOM_0254330] or LOC8289506 [RCOM_0893800]
   KEGG R01317

4. (7E,9E,11Z,14Z)-(5S,6S)-5,6-Epoxyicosa-7,9,11,14-tetraenoate hydrolase (MNXR3340_i), EC 3.3.2.6
   H2O + leukotriene A4(1-) <-> leukotriene B4(1-)  (intracellular)
   Genes: LOC8281975 [RCOM_1071200]
   KEGG R03057

5. (5-Glutamyl)-peptide:amino-acid 5-glutamyltransferase (MNXR59551_i), EC 2.3.2.2
   H(+) + an L-amino acid + leukotriene C4 <-> 5-L-glutamyl amino acid + leukotriene D4  (intracellular)
   Genes: LOC8265116 [RCOM_1048800]
   KEGG R03867

6. (5Z,13E)-(15S)-9alpha,11alpha-epidioxy-15-hydroxyprosta-5,13- dienoate E-isomerase (MNXR4186_i), EC 5.3.99.3
   prostaglandin H2(1-) <-> prostaglandin E2  (intracellular)
   Genes: LOC8274697 [RCOM_1598650]
   KEGG R02265

7. (5Z,13E)-(15S)-9alpha,11alpha,15-trihydroxyprosta-5,13-dienoate:NADP+ 9-oxidoreductase (MNXR1071_i), EC 1.1.1.184, 1.1.1.189
   H(+) + NADPH + prostaglandin E2 <-> prostaglandin F2alpha(1-) + NADP(+)  (intracellular)
   Genes: LOC8286374 [RCOM_0723560]
   KEGG R02581